Organism: Anthoceros agrestis
Source: MapMan bin assignment (PLAZA 5.0)

Catalytic component POLA1 (1):
AagrBONN_evm.TU.Sc2ySwM_344.2703__2704

Fork tethering component POLA2 (1):
AagrBONN_evm.TU.Sc2ySwM_228.1647

Primase component POLA3 (1):
AagrBONN_evm.TU.Sc2ySwM_362.1325

Primase component POLA4 (1):
AagrBONN_evm.TU.Sc2ySwM_117.2781

MapMan bin: Cell cycle organisation > DNA replication > elongation > DNA polymerase alpha complex
Identifier: 13.2.3.1
Parent bin: Cell cycle organisation > DNA replication > elongation
Child terms with annotated genes: Cell cycle organisation > DNA replication > elongation > DNA polymerase alpha complex > catalytic component POLA1 (1); Cell cycle organisation > DNA replication > elongation > DNA polymerase alpha complex > replication fork tethering component POLA2 (1); Cell cycle organisation > DNA replication > elongation > DNA polymerase alpha complex > primase component POLA3 (1); Cell cycle organisation > DNA replication > elongation > DNA polymerase alpha complex > primase component POLA4 (1)
